# Protein translocation > chloroplast > outer envelope TOC translocation system > translocation channel (Toc75-III)

Organism: Zostera marina
Source: MapMan bin assignment (PLAZA 5.0)

Genes assigned to this bin (1):
- Zosma02g00430

Identifier: 23.1.2.1
Parent bin: Protein translocation > chloroplast > outer envelope TOC translocation system
